DTTP biosynthesis in Dyadobacter psychrophilus

Class: Pyrimidine metabolism. Proteins placed by automatic annotation (unreviewed entries).

Member: thymidylate synthase (EC 2.1.1.45). Genes: thyA (SAMN05660293_00919, A0A1T5C5S7)
  dUMP + (6R)-5,10-methylene-5,6,7,8-tetrahydrofolate = 7,8-dihydrofolate + dTMP [RHEA:12104]
